Fatty acids biosynthesis in Emergencia timonensis CE91-St48

Genome GCF_022845775.1 (Clostridia); 13 of 15 orthologous groups present.

- AccA, Acetyl-CoA carboxylase alpha subunit (COG0825; EC 6.4.1.2): MWM00_RS04885 (WP_118336175.1, 279 aa)
- AccB, Biotin carboxyl carrier protein (COG0511): MWM00_RS04870 (WP_118336177.1, 139 aa), MWM00_RS19620 (WP_118336600.1, 119 aa)
- AccD, Acetyl-CoA carboxylase beta subunit (COG0777; EC 6.4.1.2): MWM00_RS04880 (WP_082907415.1, 279 aa)
- FabD, Malonyl CoA-acyl carrier protein transacylase (COG0331; EC 2.3.1.39): MWM00_RS04905 (WP_118336172.1, 308 aa)
- FabH, 3-oxoacyl-[acyl-carrier-protein] synthase III (COG0332; EC 2.3.1.41;EC 2.3.1.180): MWM00_RS04890 (WP_182435603.1, 317 aa)
- FabG, 3-oxoacyl-[acyl-carrier-protein] reductase (COG1028; EC 1.1.1.100): MWM00_RS02755 (WP_067535282.1, 252 aa), MWM00_RS03075 (WP_118336493.1, 247 aa), MWM00_RS04625 (WP_067536349.1, 264 aa), MWM00_RS04645 (WP_067536363.1, 241 aa), MWM00_RS04910 (WP_067536534.1, 247 aa), MWM00_RS09015 (WP_118335019.1, 247 aa), MWM00_RS12650 (WP_118333864.1, 253 aa), MWM00_RS13080 (WP_067540561.1, 251 aa), MWM00_RS14750 (WP_118333572.1, 264 aa), MWM00_RS15365 (WP_118333431.1, 254 aa), MWM00_RS16205 (WP_118333275.1, 264 aa), MWM00_RS16925 (WP_182435418.1, 263 aa), MWM00_RS20170 (WP_118335651.1, 246 aa)
- FabA, 3-hydroxymyristoyl/3-hydroxydecanoyl-[acyl carrier protein] dehydratase (COG0764; EC 4.2.1.59): MWM00_RS04920 (WP_118336170.1, 141 aa), MWM00_RS12725 (WP_118333852.1, 146 aa)
- FabB, 3-oxoacyl-[acyl-carrier-protein] synthase (COG0304; EC 2.3.1.41): MWM00_RS04915 (WP_118336171.1, 411 aa)
- PaaJ, Acetyl-CoA acetyltransferase (COG0183; EC 2.3.1.9): MWM00_RS02735 (WP_067535270.1, 394 aa), MWM00_RS06740 (WP_118335985.1, 392 aa), MWM00_RS12680 (WP_118333860.1, 392 aa), MWM00_RS12755 (WP_182435467.1, 399 aa), MWM00_RS15350 (WP_118333433.1, 393 aa)
- FadB, 3-hydroxyacyl-CoA dehydrogenase (COG1250; EC 1.1.1.35): MWM00_RS01565 (WP_067534635.1, 282 aa), MWM00_RS04605 (WP_118336195.1, 315 aa), MWM00_RS06795 (WP_118335978.1, 314 aa), MWM00_RS12750 (WP_118333847.1, 285 aa), MWM00_RS15345 (WP_118333435.1, 285 aa)
- CaiD, Enoyl-CoA hydratase/carnithine racemase (COG1024; EC 4.2.1.17;EC 4.2.1.149): MWM00_RS10165 (WP_067541724.1, 258 aa), MWM00_RS12745 (WP_118333848.1, 255 aa), MWM00_RS15340 (WP_118333436.1, 259 aa)
- CaiA, Acyl-CoA dehydrogenase (COG1960; EC 1.3.99.-): MWM00_RS03090 (WP_118336492.1, 380 aa), MWM00_RS04815 (WP_067536470.1, 393 aa), MWM00_RS07355 (WP_067543118.1, 380 aa), MWM00_RS12770 (WP_067540717.1, 379 aa), MWM00_RS15335 (WP_067539381.1, 382 aa), MWM00_RS16045 (WP_074038119.1, 641 aa), MWM00_RS16820 (WP_118333118.1, 379 aa)
- AcpP, Acyl carrier protein (COG0236): MWM00_RS04085 (WP_067536026.1, 78 aa), MWM00_RS04865 (WP_067536503.1, 76 aa)
Not found in this genome: AccC (COG0439), FabI (COG0623)
